Biosynthesis of amino acids in Ogataea polymorpha
Subsystem of modelHpoBIGG (hanpo-GEM), a genome-scale metabolic model of Ogataea polymorpha. It holds 132 reactions and 108 genes.

1. 2-deoxy-D-arabino-heptulosonate 7-phosphate synthetase, EC 2.5.1.54
   D-erythrose 4-phosphate + H2O + phosphoenolpyruvate -> 7-phospho-2-dehydro-3-deoxy-D-arabino-heptonic acid + phosphate  (mitochondrion)
   Genes: Hanpo2_50451 or Hanpo2_82913
   Note: Included by getModelFromHomology

2. 2-methylcitrate synthase, EC 2.3.3.1
   H2O + oxaloacetate + propionyl-CoA -> 2-methylcitrate + coenzyme A + H+  (mitochondrion)
   Genes: Hanpo2_16058
   Evidence: PMID 16332871
   Note: Included by getModelFromHomology

3. 2-oxo-4-methyl-3-carboxypentanoate decarboxylation, EC 2.6.1.42
   (2S)-2-isopropyl-3-oxosuccinate + H+ -> 4-methyl-2-oxopentanoate + carbon dioxide  (mitochondrion)
   Genes: Hanpo2_15169
   Note: Included by getModelFromHomology

4. leucine transaminase, EC 2.6.1.42
   2-oxoglutarate + L-leucine <-> 4-methyl-2-oxopentanoate + L-glutamate  (mitochondrion)
   Genes: Hanpo2_15169
   Evidence: PMID 8798704
   Note: Included by getModelFromHomology

5. acteylornithine transaminase, EC 2.6.1.11
   2-acetamido-5-oxopentanoate + L-glutamate -> 2-oxoglutarate + N(2)-acetyl-L-ornithine  (mitochondrion)
   Genes: Hanpo2_97907
   Note: Included by getModelFromHomology

6. isoleucine transaminase, EC 2.6.1.42
   2-oxoglutarate + L-isoleucine <-> (S)-3-methyl-2-oxopentanoate + L-glutamate  (mitochondrion)
   Genes: Hanpo2_15169
   Evidence: PMID 8798704
   Note: Included by getModelFromHomology

7. aspartate transaminase, EC 2.6.1.1
   L-glutamate + oxaloacetate -> 2-oxoglutarate + L-aspartate  (mitochondrion)
   Genes: Hanpo2_15884 or Hanpo2_96725
   Evidence: PMID 1482685
   Note: Included by getModelFromHomology

8. L-alanine transaminase, EC 2.6.1.2
   2-oxoglutarate + L-alanine <-> L-glutamate + pyruvate  (mitochondrion)
   Genes: Hanpo2_13274
   Note: Included by getModelFromHomology

9. ornithine transacetylase, EC 2.3.1.1, 2.3.1.35
   L-glutamate + N(2)-acetyl-L-ornithine -> N-acetyl-L-glutamate + ornithine  (mitochondrion)
   Genes: Hanpo2_93702
   Note: Included by getModelFromHomology

10. acetylglutamate kinase, EC 1.2.1.38, 2.7.2.8
   ATP + N-acetyl-L-glutamate -> ADP + N-acetyl-L-gamma-glutamyl phosphate  (mitochondrion)
   Genes: Hanpo2_16445
   Note: Included by getModelFromHomology

11. N-acetyl-g-glutamyl-phosphate reductase, EC 1.2.1.38, 2.7.2.8
   H+ + N-acetyl-L-gamma-glutamyl phosphate + NADPH -> 2-acetamido-5-oxopentanoate + NADP(+) + phosphate  (mitochondrion)
   Genes: Hanpo2_16445
   Note: Included by getModelFromHomology

12. isocitrate dehydrogenase, EC 1.1.1.42
   isocitrate + NADP(+) -> 2-oxoglutarate + carbon dioxide + NADPH  (mitochondrion)
   Genes: Hanpo2_16487 or Hanpo2_75230
   Evidence: PMID 1989987, 8099357
   Note: Included by getModelFromHomology

13. L-erythro-4-hydroxyglutamate:2-oxoglutarate aminotransferase, EC 2.6.1.1
   2-oxoglutarate + erythro-4-hydroxy-L-glutamic acid -> 4-hydroxy-2-oxoglutarate + L-glutamate  (mitochondrion)
   Genes: Hanpo2_15884 or Hanpo2_96725
   Note: Included by getModelFromHomology

14. valine transaminase, mitochondiral, EC 2.6.1.42
   2-oxoglutarate + L-valine <-> 3-methyl-2-oxobutanoate + L-glutamate  (mitochondrion)
   Genes: Hanpo2_15169
   Evidence: PMID 9748245
   Note: Included by getModelFromHomology

15. 2-isopropylmalate synthase, EC 2.3.3.13
   3-methyl-2-oxobutanoate + acetyl-CoA + H2O -> 2-isopropylmalate + coenzyme A + H+  (mitochondrion)
   Genes: Hanpo2_17174 or Hanpo2_95776
   Evidence: PMID 6090272
   Note: Included by getModelFromHomology

16. N-acteylglutamate synthase, EC 2.3.1.1, 2.3.1.35
   acetyl-CoA + L-glutamate <-> coenzyme A + H+ + N-acetyl-L-glutamate  (mitochondrion)
   Genes: Hanpo2_93702
   Note: Included by getModelFromHomology

17. N-acteylglutamate synthase, EC 2.3.1.1, 2.3.1.35
   acetyl-CoA + L-glutamate -> coenzyme A + H+ + N-acetyl-L-glutamate  (mitochondrion)
   Genes: Hanpo2_93702
   Note: Included by getModelFromHomology

18. homocitrate synthase, EC 2.3.3.14
   2-oxoglutarate + acetyl-CoA + H2O -> coenzyme A + H+ + homocitrate  (mitochondrion)
   Genes: Hanpo2_17183 or Hanpo2_84565
   Note: Included by getModelFromHomology

19. 2-methylcitrate dehydratase, EC 4.2.1.36
   homocitrate <-> but-1-ene-1,2,4-tricarboxylic acid + H2O  (mitochondrion)
   Genes: Hanpo2_91171
   Evidence: PMID 5908136
   Note: Included by getModelFromHomology

20. homoacontinate hydratase, EC 4.2.1.36
   but-1-ene-1,2,4-tricarboxylic acid + H2O <-> homoisocitrate  (mitochondrion)
   Genes: Hanpo2_17490 or Hanpo2_86856 or Hanpo2_91171
   Evidence: PMID 2507177
   Note: Included by getModelFromHomology

21. homoisocitrate dehydrogenase, EC 1.1.1.87
   homoisocitrate + NAD -> 2-oxoadipic acid + carbon dioxide + H+ + NADH  (mitochondrion)
   Genes: Hanpo2_16487 or Hanpo2_17429 or Hanpo2_48849 or Hanpo2_75230 or Hanpo2_92893 or Hanpo2_95351
   Evidence: PMID 10714900
   Note: Included by getModelFromHomology

22. 2-aceto-2-hydroxybutanoate synthase, EC 2.2.1.6
   2-oxobutanoate + H+ + pyruvate -> (S)-2-acetyl-2-hydroxybutanoate + carbon dioxide  (mitochondrion)
   Genes: (Hanpo2_15610 and Hanpo2_15448) or Hanpo2_15448
   Evidence: PMID 8972574
   Note: Included by getModelFromHomology

23. ketol-acid reductoisomerase (2-aceto-2-hydroxybutanoate), EC 1.1.1.86
   (S)-2-acetyl-2-hydroxybutanoate + H+ + NADPH -> (2R,3R)-2,3-dihydroxy-3-methylpentanoate + NADP(+)  (mitochondrion)
   Genes: Hanpo2_44799
   Evidence: PMID 3027658
   Note: Included by getModelFromHomology

24. dihydroxy-acid dehydratase (2,3-dihydroxy-3-methylpentanoate), EC 4.2.1.9
   (2R,3R)-2,3-dihydroxy-3-methylpentanoate -> (S)-3-methyl-2-oxopentanoate + H2O  (mitochondrion)
   Genes: Hanpo2_103051
   Evidence: PMID 14576278
   Note: Included by getModelFromHomology

25. acetolactate synthase, EC 2.2.1.6
   H+ + 2 pyruvate -> 2-acetyllactic acid + carbon dioxide  (mitochondrion)
   Genes: (Hanpo2_15610 and Hanpo2_15448) or Hanpo2_15448
   Evidence: PMID 8972574
   Note: Included by getModelFromHomology

26. acetohydroxy acid isomeroreductase, EC 1.1.1.86
   2-acetyllactic acid + H+ + NADPH -> (R)-2,3-dihydroxy-3-methylbutanoate + NADP(+)  (mitochondrion)
   Genes: Hanpo2_44799
   Evidence: PMID 8972574
   Note: Included by getModelFromHomology

27. dihydroxy-acid dehydratase (2,3-dihydroxy-3-methylbutanoate), EC 4.2.1.9
   (R)-2,3-dihydroxy-3-methylbutanoate -> 3-methyl-2-oxobutanoate + H2O  (mitochondrion)
   Genes: Hanpo2_103051
   Evidence: PMID 14576278
   Note: Included by getModelFromHomology

28. 3-isopropylmalate dehydratase, EC 4.2.1.33
   (2R,3S)-3-isopropylmalate <-> 2-isopropylmaleic acid + H2O  (cytoplasm)
   Genes: Hanpo2_81353
   Evidence: PMID 3071717
   Note: Included by getModelFromHomology

29. 2-isopropylmalate hydratase, EC 4.2.1.33
   2-isopropylmaleic acid + H2O <-> 2-isopropylmalate  (cytoplasm)
   Genes: Hanpo2_81353
   Evidence: PMID 3071717
   Note: Included by getModelFromHomology

30. 3-isopropylmalate dehydrogenase, EC 1.1.1.85
   (2R,3S)-3-isopropylmalate + NAD -> (2S)-2-isopropyl-3-oxosuccinate + H+ + NADH  (cytoplasm)
   Genes: Hanpo2_17429
   Evidence: PMID 6297759
   Note: Included by getModelFromHomology

31. 2-oxo-4-methyl-3-carboxypentanoate decarboxylation, EC 2.6.1.42
   (2S)-2-isopropyl-3-oxosuccinate + H+ -> 4-methyl-2-oxopentanoate + carbon dioxide  (cytoplasm)
   Genes: Hanpo2_15169
   Note: Included by getModelFromHomology

32. leucine transaminase, EC 2.6.1.42
   2-oxoglutarate + L-leucine <-> 4-methyl-2-oxopentanoate + L-glutamate  (cytoplasm)
   Genes: Hanpo2_15169
   Evidence: PMID 9748245
   Note: Included by getModelFromHomology

33. 2-aminoadipate transaminase, EC 2.6.1.39, 2.6.1.57, 2.6.1.7
   2-oxoadipic acid + L-glutamate <-> 2-oxoglutarate + L-2-aminoadipate  (cytoplasm)
   Genes: Hanpo2_100208 or Hanpo2_15646 or Hanpo2_17449 or Hanpo2_81781 or Hanpo2_98096
   Evidence: PMID 10714900, 19342587
   Note: Included by getModelFromHomology

34. aspartate transaminase, EC 2.6.1.1
   2-oxoglutarate + L-aspartate <-> L-glutamate + oxaloacetate  (cytoplasm)
   Genes: Hanpo2_15884 or Hanpo2_96725
   Evidence: PMID 1859361
   Note: Included by getModelFromHomology

35. glutamate 5-kinase, EC 2.7.2.11
   ATP + L-glutamate -> ADP + L-gamma-glutamyl phosphate  (cytoplasm)
   Genes: Hanpo2_44689
   Note: Included by getModelFromHomology

36. glutamate-5-semialdehyde dehydrogenase, EC 1.2.1.41
   H+ + L-gamma-glutamyl phosphate + NADPH -> L-glutamic 5-semialdehyde + NADP(+) + phosphate  (cytoplasm)
   Genes: Hanpo2_16996
   Note: Included by getModelFromHomology

37. isocitrate dehydrogenase (NADP), EC 1.1.1.42
   isocitrate + NADP(+) <-> 2-oxoglutarate + carbon dioxide + NADPH  (cytoplasm)
   Genes: Hanpo2_16487 or Hanpo2_75230
   Evidence: PMID 9175438
   Note: Included by getModelFromHomology

38. glutamate synthase (NADH2), EC 1.4.1.14
   2-oxoglutarate + H+ + L-glutamine + NADH -> 2 L-glutamate + NAD  (cytoplasm)
   Genes: Hanpo2_16907
   Evidence: PMID 9657994
   Note: Included by getModelFromHomology

39. glutamine synthetase, EC 6.3.1.2
   ammonium + ATP + L-glutamate -> ADP + H+ + L-glutamine + phosphate  (cytoplasm)
   Genes: Hanpo2_15336
   Evidence: PMID 9611819
   Note: Included by getModelFromHomology

40. anthranilate synthase, EC 4.1.3.27
   chorismate + L-glutamine -> anthranilate + H+ + L-glutamate + pyruvate  (cytoplasm)
   Genes: (Hanpo2_17033 and Hanpo2_16316) or (Hanpo2_17033 and Hanpo2_16316) or Hanpo2_81232
   Evidence: PMID 8001582
   Note: Included by getModelFromHomology

41. anthranilate phosphoribosyltransferase, EC 2.4.2.18
   anthranilate + PRPP -> diphosphate + N-(5-phospho-beta-D-ribosyl)anthranilate  (cytoplasm)
   Genes: Hanpo2_77840
   Note: Included by getModelFromHomology

42. phosphoribosylanthranilate isomerase, EC 5.3.1.24
   N-(5-phospho-beta-D-ribosyl)anthranilate -> 1-(2-carboxyphenylamino)-1-deoxy-D-ribulose 5-phosphate  (cytoplasm)
   Genes: Hanpo2_16316 or Hanpo2_81232
   Evidence: PMID 348687
   Note: Included by getModelFromHomology

43. indole-3-glycerol-phosphate synthase, EC 4.1.1.48, 4.1.3.27
   1-(2-carboxyphenylamino)-1-deoxy-D-ribulose 5-phosphate + H+ -> 1-C-(indol-3-yl)glycerol 3-phosphate + carbon dioxide + H2O  (cytoplasm)
   Genes: Hanpo2_16316 or Hanpo2_81232
   Evidence: PMID 6323449
   Note: Included by getModelFromHomology

44. tryptophan synthase (indoleglycerol phosphate), EC 4.2.1.20
   1-C-(indol-3-yl)glycerol 3-phosphate + L-serine -> glyceraldehyde 3-phosphate + H2O + L-tryptophan  (cytoplasm)
   Genes: Hanpo2_17363
   Evidence: PMID 6342605
   Note: Included by getModelFromHomology

45. fructose-bisphosphate aldolase, EC 4.1.2.13
   D-fructose 1,6-bisphosphate <-> dihydroxyacetone phosphate + glyceraldehyde 3-phosphate  (cytoplasm)
   Genes: Hanpo2_100096
   Evidence: PMID 8435847
   Note: Included by getModelFromHomology

46. D-fructose 1-phosphate D-glyceraldehyde-3-phosphate-lyase, EC 4.1.2.13
   D-fructose 1-phosphate <-> D-glyceraldehyde + dihydroxyacetone phosphate  (cytoplasm)
   Genes: Hanpo2_100096
   Note: Included by getModelFromHomology

47. sedoheptulose 1,7-bisphosphate D-glyceraldehyde-3-phosphate-lyase, EC 4.1.2.13
   sedoheptulose 1,7-bisphosphate <-> D-erythrose 4-phosphate + dihydroxyacetone phosphate  (cytoplasm)
   Genes: Hanpo2_100096
   Note: Included by getModelFromHomology

48. 3-deoxy-D-arabino-heptulosonate 7-phosphate synthetase, EC 2.5.1.54
   D-erythrose 4-phosphate + H2O + phosphoenolpyruvate -> 7-phospho-2-dehydro-3-deoxy-D-arabino-heptonic acid + phosphate  (cytoplasm)
   Genes: Hanpo2_50451 or Hanpo2_82913
   Evidence: PMID 2880280
   Note: Included by getModelFromHomology

49. 3-dehydroquinate synthase, EC 1.1.1.25, 2.5.1.19, 2.7.1.71, 4.2.1.10, 4.2.3.4
   7-phospho-2-dehydro-3-deoxy-D-arabino-heptonic acid -> 3-dehydroquinate + phosphate  (cytoplasm)
   Genes: Hanpo2_15984
   Evidence: PMID 6355828
   Note: Included by getModelFromHomology

50. 3-dehydroquinate dehydratase, EC 1.1.1.25, 2.5.1.19, 2.7.1.71, 4.2.1.10, 4.2.3.4
   3-dehydroquinate -> 3-dehydroshikimate + H2O  (cytoplasm)
   Genes: Hanpo2_15984
   Note: Included by getModelFromHomology

51. shikimate dehydrogenase, EC 1.1.1.25, 2.5.1.19, 2.7.1.71, 4.2.1.10, 4.2.3.4
   3-dehydroshikimate + H+ + NADPH -> NADP(+) + shikimate  (cytoplasm)
   Genes: Hanpo2_15984
   Evidence: PMID 6355828
   Note: Included by getModelFromHomology

52. shikimate kinase, EC 1.1.1.25, 2.5.1.19, 2.7.1.71, 4.2.1.10, 4.2.3.4
   ATP + shikimate -> 3-phosphoshikimic acid + ADP + H+  (cytoplasm)
   Genes: Hanpo2_15984
   Evidence: PMID 6355828
   Note: Included by getModelFromHomology

53. 3-phosphoshikimate 1-carboxyvinyltransferase, EC 1.1.1.25, 2.5.1.19, 2.7.1.71, 4.2.1.10, 4.2.3.4
   3-phosphoshikimic acid + phosphoenolpyruvate -> 5-O-(1-carboxyvinyl)-3-phosphoshikimic acid + phosphate  (cytoplasm)
   Genes: Hanpo2_15984
   Evidence: PMID 6355828
   Note: Included by getModelFromHomology

54. chorismate synthase, EC 4.2.3.5
   5-O-(1-carboxyvinyl)-3-phosphoshikimic acid -> chorismate + phosphate  (cytoplasm)
   Genes: Hanpo2_48315
   Evidence: PMID 8971708
   Note: Included by getModelFromHomology

55. chorismate mutase, EC 5.4.99.5
   chorismate -> prephenate  (cytoplasm)
   Genes: Hanpo2_16504
   Evidence: PMID 3027508
   Note: Included by getModelFromHomology

56. transaldolase, EC 2.2.1.2
   glyceraldehyde 3-phosphate + sedoheptulose 7-phosphate <-> D-erythrose 4-phosphate + D-fructose 6-phosphate  (cytoplasm)
   Genes: Hanpo2_17502 or Hanpo2_17504
   Evidence: PMID 8300619
   Note: Included by getModelFromHomology

57. transketolase 2, EC 2.2.1.1
   D-erythrose 4-phosphate + D-xylulose 5-phosphate <-> D-fructose 6-phosphate + glyceraldehyde 3-phosphate  (cytoplasm)
   Genes: Hanpo2_103232 or Hanpo2_16032 or Hanpo2_95557
   Note: Included by getModelFromHomology

58. phosphofructokinase, EC 2.7.1.11
   ATP + D-fructose 6-phosphate -> ADP + D-fructose 1,6-bisphosphate + H+  (cytoplasm)
   Genes: (Hanpo2_16992 and Hanpo2_15722) or Hanpo2_15722 or Hanpo2_16992
   Evidence: PMID 3007939
   Note: Included by getModelFromHomology

59. glyceraldehyde-3-phosphate dehydrogenase, EC 1.2.1.12
   glyceraldehyde 3-phosphate + NAD + phosphate <-> 1,3-bisphospho-D-glycerate + H+ + NADH  (cytoplasm)
   Genes: Hanpo2_89929
   Evidence: PMID 3905788
   Note: Included by getModelFromHomology

60. diphosphoglyceromutase, EC 5.4.2.11
   1,3-bisphospho-D-glycerate <-> 2,3-bisphospho-D-glyceric acid + H+  (cytoplasm)
   Genes: Hanpo2_11645 or Hanpo2_82924
   Evidence: PMID 6313356
   Note: Included by getModelFromHomology

61. phosphoglycerate kinase, EC 2.7.2.3
   1,3-bisphospho-D-glycerate + ADP <-> 3-phosphonato-D-glycerate(3-) + ATP  (cytoplasm)
   Genes: Hanpo2_102344
   Evidence: PMID 6347186
   Note: Included by getModelFromHomology

62. phosphoglycerate dehydrogenase, EC 1.1.1.399, 1.1.1.95
   3-phosphonato-D-glycerate(3-) + NAD -> 3-phospho-hydroxypyruvate + H+ + NADH  (cytoplasm)
   Genes: Hanpo2_17060
   Evidence: PMID 12525494
   Note: Included by getModelFromHomology

63. phosphoserine transaminase, EC 2.6.1.52
   3-phospho-hydroxypyruvate + L-glutamate -> 2-oxoglutarate + 3-phospho-serine  (cytoplasm)
   Genes: Hanpo2_87507
   Evidence: PMID 8017107
   Note: Included by getModelFromHomology

64. isoleucine transaminase, EC 2.6.1.42
   2-oxoglutarate + L-isoleucine <-> (S)-3-methyl-2-oxopentanoate + L-glutamate  (cytoplasm)
   Genes: Hanpo2_15169
   Evidence: PMID 8798704
   Note: Included by getModelFromHomology

65. histidinol-phosphate transaminase, EC 2.6.1.9
   3-(imidazol-4-yl)-2-oxopropyl dihydrogen phosphate + L-glutamate -> 2-oxoglutarate + L-histidinol phosphate  (cytoplasm)
   Genes: Hanpo2_102119
   Note: Included by getModelFromHomology

66. L-erythro-4-hydroxyglutamate:2-oxoglutarate aminotransferase, EC 2.6.1.1
   2-oxoglutarate + erythro-4-hydroxy-L-glutamic acid -> 4-hydroxy-2-oxoglutarate + L-glutamate  (cytoplasm)
   Genes: Hanpo2_15884 or Hanpo2_96725
   Note: Included by getModelFromHomology

67. phenylalanine transaminase, EC 2.6.1.39, 2.6.1.57
   2-oxoglutarate + L-phenylalanine <-> keto-phenylpyruvate + L-glutamate  (cytoplasm)
   Genes: Hanpo2_17449 or Hanpo2_98096
   Evidence: PMID 9491082, 9491083
   Note: Included by getModelFromHomology

68. saccharopine dehydrogenase (NADP, L-glutamate forming), EC 1.5.1.10
   H+ + L-allysine + L-glutamate + NADPH -> H2O + L-saccharopine + NADP(+)  (cytoplasm)
   Genes: Hanpo2_102122 or Hanpo2_77849 or Hanpo2_9342
   Evidence: PMID 3123231
   Note: Included by getModelFromHomology

69. saccharopine dehydrogenase (NAD, L-lysine forming), EC 1.5.1.7
   H2O + L-saccharopine + NAD -> 2-oxoglutarate + H+ + L-lysine + NADH  (cytoplasm)
   Genes: Hanpo2_103592
   Evidence: PMID 3928261
   Note: Included by getModelFromHomology

70. tryptophan transaminase, EC 2.6.1.39, 2.6.1.57
   2-oxoglutarate + L-tryptophan -> indole-3-pyruvate + L-glutamate  (cytoplasm)
   Genes: Hanpo2_17449 or Hanpo2_98096
   Evidence: PMID 9491082, 9491083
   Note: Included by getModelFromHomology

71. tyrosine transaminase, EC 2.6.1.39, 2.6.1.57
   3-(4-hydroxyphenyl)pyruvate + L-glutamate <-> 2-oxoglutarate + L-tyrosine  (cytoplasm)
   Genes: Hanpo2_17449 or Hanpo2_98096
   Evidence: PMID 9491082, 9491083
   Note: Included by getModelFromHomology

72. valine transaminase, EC 2.6.1.42
   2-oxoglutarate + L-valine <-> 3-methyl-2-oxobutanoate + L-glutamate  (cytoplasm)
   Genes: Hanpo2_15169
   Evidence: PMID 9748245
   Note: Included by getModelFromHomology

73. 2-isopropylmalate synthase, EC 2.3.3.13
   3-methyl-2-oxobutanoate + acetyl-CoA + H2O -> 2-isopropylmalate + coenzyme A + H+  (cytoplasm)
   Genes: Hanpo2_17174 or Hanpo2_95776
   Evidence: PMID 6090272
   Note: Included by getModelFromHomology

74. histidinol-phosphatase, EC 3.1.3.15
   H2O + L-histidinol phosphate -> L-histidinol + phosphate  (cytoplasm)
   Genes: Hanpo2_75409
   Note: Included by getModelFromHomology

75. histidinol dehydrogenase, EC 1.1.1.23, 3.5.4.19, 3.6.1.31
   H2O + L-histidinol + 2 NAD -> 3 H+ + L-histidine + 2 NADH  (cytoplasm)
   Genes: Hanpo2_85162
   Note: Included by getModelFromHomology

76. phosphoserine phosphatase (L-serine), EC 3.1.3.3
   3-phospho-serine + H2O -> L-serine + phosphate  (cytoplasm)
   Genes: Hanpo2_15453 or Hanpo2_16553
   Evidence: PMID 1326413
   Note: Included by getModelFromHomology

77. cystathionine beta-synthase, EC 4.2.1.22
   L-homocysteine + L-serine -> H2O + L-cystathionine  (cytoplasm)
   Genes: Hanpo2_103496 or Hanpo2_23954
   Evidence: PMID 10766767
   Note: Included by getModelFromHomology

78. cystathionine g-lyase, EC 4.4.1.1
   H2O + L-cystathionine -> 2-oxobutanoate + ammonium + L-cysteine  (cytoplasm)
   Genes: Hanpo2_47169
   Evidence: PMID 1577698
   Note: Included by getModelFromHomology

79. cystathionine gamma-synthase, EC 2.5.1.48
   L-cysteine + O-acetyl-L-homoserine -> acetate + H+ + L-cystathionine  (cytoplasm)
   Genes: Hanpo2_15783
   Evidence: PMID 10821189
   Note: Included by getModelFromHomology

80. O-succinylhomoserine lyase (L-cysteine), EC 4.4.1.1
   L-cysteine + O-succinyl-L-homoserine <-> H+ + L-cystathionine + succinate  (cytoplasm)
   Genes: Hanpo2_15783 or Hanpo2_47169
   Evidence: PMID 8511969
   Note: Included by getModelFromHomology

81. cystathionine b-lyase, EC 4.4.1.8
   H2O + L-cystathionine -> ammonium + L-homocysteine + pyruvate  (cytoplasm)
   Genes: Hanpo2_47169
   Evidence: PMID 10922376
   Note: Included by getModelFromHomology

82. 5-methyltetrahydropteroyltriglutamate-homocysteine S-methyltransferase, EC 2.1.1.14
   5-methyltetrahydropteroyltri-L-glutamic acid + L-homocysteine -> L-methionine + tetrahydropteroyltri-L-glutamic acid  (cytoplasm)
   Genes: Hanpo2_17032
   Evidence: PMID 3542720
   Note: Included by getModelFromHomology

83. methionine adenosyltransferase, EC 2.5.1.6
   ATP + H2O + L-methionine -> diphosphate + phosphate + S-adenosyl-L-methionine  (cytoplasm)
   Genes: Hanpo2_9131
   Evidence: PMID 194884
   Note: Included by getModelFromHomology

84. methionine synthase, EC 2.1.1.14
   5-methyltetrahydrofolate + L-homocysteine -> H+ + L-methionine + THF  (cytoplasm)
   Genes: Hanpo2_17032
   Evidence: PMID 16083849
   Note: Included by getModelFromHomology

85. glycine hydroxymethyltransferase, EC 2.1.2.1
   L-serine + THF <-> 5,10-methylenetetrahydrofolate + H2O + L-glycine  (cytoplasm)
   Genes: Hanpo2_16103 or Hanpo2_24994
   Evidence: PMID 8852837
   Note: Included by getModelFromHomology

86. pyruvate carboxylase, EC 6.4.1.1
   ATP + bicarbonate + pyruvate -> ADP + H+ + oxaloacetate + phosphate  (cytoplasm)
   Genes: Hanpo2_87688 or Hanpo2_93142 or Hanpo2_98553
   Note: Included by getModelFromHomology

87. phosphoglycerate mutase, EC 5.4.2.11
   3-phosphonato-D-glycerate(3-) <-> 2-phospho-D-glyceric acid  (cytoplasm)
   Genes: Hanpo2_11645 or Hanpo2_15189 or Hanpo2_82924
   Evidence: PMID 3033435
   Note: Included by getModelFromHomology

88. enolase, EC 4.2.1.11
   2-phospho-D-glyceric acid <-> H2O + phosphoenolpyruvate  (cytoplasm)
   Genes: Hanpo2_25347
   Evidence: PMID 7520111
   Note: Included by getModelFromHomology

89. pyruvate kinase, EC 2.7.1.40
   ADP + H+ + phosphoenolpyruvate -> ATP + pyruvate  (cytoplasm)
   Genes: Hanpo2_15725
   Evidence: PMID 6185493
   Note: Included by getModelFromHomology

90. transketolase 1, EC 2.2.1.1
   D-xylulose 5-phosphate + ribose-5-phosphate <-> glyceraldehyde 3-phosphate + sedoheptulose 7-phosphate  (cytoplasm)
   Genes: Hanpo2_103232 or Hanpo2_16032 or Hanpo2_95557
   Evidence: PMID 8268320
   Note: Included by getModelFromHomology

91. triose-phosphate isomerase, EC 5.3.1.1
   dihydroxyacetone phosphate <-> glyceraldehyde 3-phosphate  (cytoplasm)
   Genes: Hanpo2_44849
   Evidence: PMID 6759603
   Note: Included by getModelFromHomology

92. phosphofructokinase (s7p), EC 2.7.1.11
   ATP + sedoheptulose 7-phosphate -> ADP + H+ + sedoheptulose 1,7-bisphosphate  (cytoplasm)
   Genes: (Hanpo2_16992 and Hanpo2_15722) or Hanpo2_15722 or Hanpo2_16992
   Note: Included by getModelFromHomology

93. sedoheptulose bisphosphatase, EC 3.1.3.37
   sedoheptulose 1,7-bisphosphate -> phosphate + sedoheptulose 7-phosphate  (cytoplasm)
   Genes: Hanpo2_98346
   Evidence: PMID 21663798, 22672422
   Note: Included by getModelFromHomology

94. Imidazole-glycerol-3-phosphate synthase, EC 2.4.2.-, 4.1.3.-
   5-[(5-phospho-1-deoxy-D-ribulos-1-ylamino)methylideneamino]-1-(5-phospho-D-ribosyl)imidazole-4-carboxamide + L-glutamine -> AICAR + D-erythro-1-(imidazol-4-yl)glycerol 3-phosphate + H+ + L-glutamate  (cytoplasm)
   Genes: Hanpo2_94646
   Note: Included by getModelFromHomology

95. imidazoleglycerol-phosphate dehydratase, EC 4.2.1.19
   D-erythro-1-(imidazol-4-yl)glycerol 3-phosphate -> 3-(imidazol-4-yl)-2-oxopropyl dihydrogen phosphate + H2O  (cytoplasm)
   Genes: Hanpo2_5846
   Note: Included by getModelFromHomology

96. 4-hydroxy-L-threonine synthase, EC 4.2.3.1
   4-(phosphonooxy)-L-threonine + H2O -> 4-hydroxy-L-threonine + phosphate  (cytoplasm)
   Genes: Hanpo2_15166
   Evidence: PMID 8082795
   Note: Included by getModelFromHomology

97. aspartate kinase, EC 2.7.2.4
   ATP + L-aspartate -> 4-phospho-L-aspartate + ADP  (cytoplasm)
   Genes: Hanpo2_76258
   Evidence: PMID 9315655
   Note: Included by getModelFromHomology

98. aspartate-semialdehyde dehydrogenase, EC 1.2.1.11
   4-phospho-L-aspartate + H+ + NADPH -> L-aspartate 4-semialdehyde + NADP(+) + phosphate  (cytoplasm)
   Genes: Hanpo2_17263
   Evidence: PMID 2570346
   Note: Included by getModelFromHomology

99. homoserine dehydrogenase (NADH), EC 1.1.1.3
   H+ + L-aspartate 4-semialdehyde + NADH -> L-homoserine + NAD  (cytoplasm)
   Genes: Hanpo2_15378
   Evidence: PMID 8500624, 11341914
   Note: Included by getModelFromHomology

100. homoserine kinase, EC 2.7.1.39
   ATP + L-homoserine -> ADP + H+ + O-phospho-L-homoserine  (cytoplasm)
   Genes: Hanpo2_74411
   Evidence: PMID 8973190
   Note: Included by getModelFromHomology

101. threonine synthase, EC 4.2.3.1
   H2O + O-phospho-L-homoserine -> L-threonine + phosphate  (cytoplasm)
   Genes: Hanpo2_15166
   Evidence: PMID 8082795
   Note: Included by getModelFromHomology

102. threonine aldolase, EC 4.1.2.48
   L-threonine -> acetaldehyde + L-glycine  (cytoplasm)
   Genes: Hanpo2_16983 or Hanpo2_45989
   Evidence: PMID 9151955
   Note: Included by getModelFromHomology

103. homoserine dehydrogenase (NADP), EC 1.1.1.3
   H+ + L-aspartate 4-semialdehyde + NADPH -> L-homoserine + NADP(+)  (cytoplasm)
   Genes: Hanpo2_15378
   Evidence: PMID 8500624
   Note: Included by getModelFromHomology

104. citrate synthase, EC 2.3.3.1
   acetyl-CoA + H2O + oxaloacetate -> citrate + coenzyme A + H+  (mitochondrion)
   Genes: Hanpo2_16058
   Evidence: PMID 9140965
   Note: Included by getModelFromHomology

105. citrate to cis-aconitate(3-), EC 4.2.1.3
   citrate <-> cis-aconitate + H2O  (mitochondrion)
   Genes: Hanpo2_17490 or Hanpo2_86856
   Evidence: PMID 21623372
   Note: Included by getModelFromHomology

106. cis-aconitate(3-) to isocitrate, EC 4.2.1.3
   cis-aconitate + H2O <-> isocitrate  (mitochondrion)
   Genes: Hanpo2_17490 or Hanpo2_86856
   Evidence: PMID 21623372
   Note: Included by getModelFromHomology

107. isocitrate dehydrogenase (NAD+), EC 1.1.1.41
   isocitrate + NAD -> 2-oxoglutarate + carbon dioxide + NADH  (mitochondrion)
   Genes: (Hanpo2_92893 and Hanpo2_48849) or Hanpo2_48849 or Hanpo2_92893 or Hanpo2_95351
   Evidence: PMID 1644826
   Note: Included by getModelFromHomology

108. citrate to cis-aconitate(3-), cytoplasmic, EC 4.2.1.3
   citrate <-> cis-aconitate + H2O  (cytoplasm)
   Genes: Hanpo2_17490 or Hanpo2_86856
   Evidence: PMID 15975908
   Note: Included by getModelFromHomology

109. cis-aconitate(3-) to isocitrate, EC 4.2.1.3
   cis-aconitate + H2O <-> isocitrate  (cytoplasm)
   Genes: Hanpo2_17490 or Hanpo2_86856
   Evidence: PMID 15975908
   Note: Included by getModelFromHomology

110. glycine hydroxymethyltransferase, EC 2.1.2.1
   L-serine + THF <-> 5,10-methylenetetrahydrofolate + H2O + L-glycine  (mitochondrion)
   Genes: Hanpo2_16103 or Hanpo2_24994
   Evidence: PMID 22672422, 8852837
   Note: Included by getModelFromHomology

111. homocitrate synthase, EC 2.3.3.14
   2-oxoglutarate + acetyl-CoA + H2O -> coenzyme A + H+ + homocitrate  (nucleus)
   Genes: Hanpo2_17183 or Hanpo2_84565
   Note: Included by getModelFromHomology

112. isocitrate dehydrogenase (NADP+), peroxisomal, EC 1.1.1.42
   isocitrate + NADP(+) -> 2-oxoglutarate + carbon dioxide + NADPH  (peroxisome)
   Genes: Hanpo2_16487 or Hanpo2_75230
   Evidence: PMID 9175438
   Note: Included by getModelFromHomology

113. aspartate transaminase, EC 2.6.1.1
   2-oxoglutarate + L-aspartate <-> L-glutamate + oxaloacetate  (peroxisome)
   Genes: Hanpo2_15884 or Hanpo2_96725
   Evidence: PMID 9288922
   Note: Included by getModelFromHomology

114. tyrosine transaminase, EC 2.6.1.1
   3-(4-hydroxyphenyl)pyruvate + L-glutamate -> 2-oxoglutarate + L-tyrosine  (peroxisome)
   Genes: Hanpo2_15884 or Hanpo2_96725
   Note: Included by getModelFromHomology

115. L-erythro-4-hydroxyglutamate:2-oxoglutarate aminotransferase, EC 2.6.1.1
   2-oxoglutarate + erythro-4-hydroxy-L-glutamic acid -> 4-hydroxy-2-oxoglutarate + L-glutamate  (peroxisome)
   Genes: Hanpo2_15884 or Hanpo2_96725
   Note: Included by getModelFromHomology

116. citrate synthase, peroxisomal, EC 2.3.3.16
   acetyl-CoA + H2O + oxaloacetate -> citrate + coenzyme A + H+  (peroxisome)
   Genes: Hanpo2_16058
   Evidence: PMID 10587442
   Note: Included by getModelFromHomology

117. L-allo-threonine aldolase, EC 4.1.2.48
   L-allothreonine -> acetaldehyde + L-glycine  (cytoplasm)
   Genes: Hanpo2_16983 or Hanpo2_45989
   Evidence: PMID 9151955
   Note: Included by getModelFromHomology

118. L-hydroxyproline reductase (NADP), EC 1.5.1.2
   1-pyrroline-3-hydroxy-5-carboxylic acid + 2 H+ + NADPH -> L-proline + NADP(+)  (cytoplasm)
   Genes: Hanpo2_15878
   Note: Included by getModelFromHomology

119. L-threonine deaminase, EC 4.3.1.19
   L-threonine -> 2-oxobutanoate + ammonium  (mitochondrion)
   Genes: Hanpo2_15860
   Evidence: PMID 3289762
   Note: Included by getModelFromHomology

120. pyrroline-5-carboxylate reductase, EC 1.5.1.2
   1-pyrroline-5-carboxylate + 2 H+ + NADPH -> L-proline + NADP(+)  (cytoplasm)
   Genes: Hanpo2_15878
   Note: Included by getModelFromHomology

121. ribose-5-phosphate isomerase, EC 5.3.1.6
   D-ribulose 5-phosphate <-> ribose-5-phosphate  (cytoplasm)
   Genes: Hanpo2_15401 or Hanpo2_6412
   Evidence: PMID 9763699
   Note: Included by getModelFromHomology

122. phosphoribosylpyrophosphate synthetase, EC 2.7.6.1
   ATP + ribose-5-phosphate -> AMP + H+ + PRPP  (cytoplasm)
   Genes: (Hanpo2_91557 and Hanpo2_101532) or Hanpo2_101532 or Hanpo2_81312 or Hanpo2_82340 or Hanpo2_91557
   Evidence: PMID 10212224
   Note: Included by getModelFromHomology

123. ATP phosphoribosyltransferase, EC 2.4.2.17
   ATP + PRPP -> 5-phosphoribosyl-ATP + diphosphate  (cytoplasm)
   Genes: Hanpo2_84904
   Note: Included by getModelFromHomology

124. phosphoribosyl-ATP pyrophosphatase, EC 1.1.1.23, 3.5.4.19, 3.6.1.31
   5-phosphoribosyl-ATP + H2O -> 1-(5-phosphoribosyl)-5'-AMP + diphosphate + H+  (cytoplasm)
   Genes: Hanpo2_85162
   Note: Included by getModelFromHomology

125. phosphoribosyl-AMP cyclohydrolase, EC 1.1.1.23, 3.5.4.19, 3.6.1.31
   1-(5-phosphoribosyl)-5'-AMP + H2O -> 1-(5-phospho-D-ribosyl)-5-[(5-phospho-D-ribosylamino)methylideneamino]imidazole-4-carboxamide  (cytoplasm)
   Genes: Hanpo2_85162
   Evidence: PMID 7049842
   Note: Included by getModelFromHomology

126. 1-(5-phosphoribosyl)-5-[(5-phosphoribosylamino)methylideneamino)imidazole-4-carboxamide isomerase, EC 5.3.1.16
   1-(5-phospho-D-ribosyl)-5-[(5-phospho-D-ribosylamino)methylideneamino]imidazole-4-carboxamide -> 5-[(5-phospho-1-deoxy-D-ribulos-1-ylamino)methylideneamino]-1-(5-phospho-D-ribosyl)imidazole-4-carboxamide  (cytoplasm)
   Genes: Hanpo2_76992
   Note: Included by getModelFromHomology

127. ribulose 5-phosphate 3-epimerase, EC 5.1.3.1
   D-ribulose 5-phosphate <-> D-xylulose 5-phosphate  (cytoplasm)
   Genes: Hanpo2_48948
   Evidence: PMID 9032985
   Note: Included by getModelFromHomology

128. raffinose invertase, EC 5.3.1.16
   raffinose -> D-fructose + melibiose  (extracellular)
   Genes: Hanpo2_76992
   Evidence: PMID 4967422
   Note: Included by getModelFromHomology

129. arginase, EC 3.5.3.1
   H2O + L-arginine -> ornithine + urea  (cytoplasm)
   Genes: Hanpo2_16799
   Note: Included by getModelFromHomology

130. ornithine carbamoyltransferase, EC 2.1.3.3
   carbamoyl phosphate + ornithine -> H+ + L-citrulline + phosphate  (cytoplasm)
   Genes: Hanpo2_17255
   Note: Included by getModelFromHomology

131. argininosuccinate synthase, EC 6.3.4.5
   ATP + L-aspartate + L-citrulline <-> (N(omega)-L-arginino)succinic acid + AMP + diphosphate + H+  (cytoplasm)
   Genes: Hanpo2_16610
   Evidence: PMID 35347
   Note: Included by getModelFromHomology

132. argininosuccinate lyase, EC 4.3.2.1
   (N(omega)-L-arginino)succinic acid <-> fumarate + L-arginine  (cytoplasm)
   Genes: Hanpo2_83337
   Note: Included by getModelFromHomology

Genes: Hanpo2_76992, Hanpo2_15610, Hanpo2_15448, Hanpo2_100208, Hanpo2_15646, Hanpo2_17449, Hanpo2_81781, Hanpo2_98096, Hanpo2_50451, Hanpo2_82913, Hanpo2_81353, Hanpo2_17174, Hanpo2_95776, Hanpo2_91171, Hanpo2_16058, Hanpo2_15169, Hanpo2_15984, Hanpo2_17429, Hanpo2_15166, Hanpo2_17032, Hanpo2_44799, Hanpo2_16445, Hanpo2_97907, Hanpo2_77840, Hanpo2_17033, Hanpo2_16316, Hanpo2_81232, Hanpo2_16799, Hanpo2_83337, Hanpo2_16610, Hanpo2_76258, Hanpo2_15884, Hanpo2_96725, Hanpo2_17263, Hanpo2_84904, Hanpo2_16504, Hanpo2_48315, Hanpo2_17490, Hanpo2_86856, Hanpo2_103496, Hanpo2_23954, Hanpo2_47169, Hanpo2_15783, Hanpo2_100096, Hanpo2_103051, Hanpo2_11645, Hanpo2_82924, Hanpo2_25347, Hanpo2_44689, Hanpo2_16907, Hanpo2_16996, Hanpo2_15336, Hanpo2_89929, Hanpo2_16103, Hanpo2_24994, Hanpo2_85162, Hanpo2_75409, Hanpo2_102119, Hanpo2_17183, Hanpo2_84565, Hanpo2_16487, Hanpo2_48849, Hanpo2_75230, Hanpo2_92893, Hanpo2_95351, Hanpo2_15378, Hanpo2_74411, Hanpo2_94646, Hanpo2_5846, Hanpo2_13274, Hanpo2_16983, Hanpo2_45989, Hanpo2_15878, Hanpo2_15860, Hanpo2_9131, Hanpo2_17255, Hanpo2_93702, Hanpo2_16992, Hanpo2_15722, Hanpo2_17060, Hanpo2_102344, Hanpo2_15189, Hanpo2_91557, Hanpo2_101532, Hanpo2_81312, Hanpo2_82340, Hanpo2_15453, Hanpo2_16553, Hanpo2_87507, Hanpo2_87688, Hanpo2_93142, Hanpo2_98553, Hanpo2_15725, Hanpo2_15401, Hanpo2_6412, Hanpo2_48948, Hanpo2_103592, Hanpo2_102122, Hanpo2_77849, Hanpo2_9342, Hanpo2_17502, Hanpo2_17504, Hanpo2_103232, Hanpo2_16032, Hanpo2_95557, Hanpo2_44849, Hanpo2_17363, Hanpo2_98346